A KEGG organism pathway
Organism: Rugositalea oryzae (Prokaryotes > Bacteria > Alphaproteobacteria > Rugositalea)
The steps and any description are KEGG's general ones. This genome's genes are matched to them by orthology.

## Reaction sequence 1 (genes listed for only part of it)
(1) GTP => 2,5-Diamino-6-(5-phospho-D-ribosylamino)pyrimidin-4(3H)-one. GTP + 4 H2O <=> Formate + 2,5-Diamino-6-(5-phospho-D-ribosylamino)pyrimidin-4(3H)-one + 2 Orthophosphate (R00425, EC 3.5.4.25). Catalysed by GTP cyclohydrolase II: RHPLAN_29930; 3,4-dihydroxy 2-butanone 4-phosphate synthase / GTP cyclohydrolase II: RHPLAN_26340.
(2) 2,5-Diamino-6-(5-phospho-D-ribosylamino)pyrimidin-4(3H)-one => 5-Amino-6-(5'-phosphoribosylamino)uracil. 2,5-Diamino-6-(5-phospho-D-ribosylamino)pyrimidin-4(3H)-one + H2O <=> 5-Amino-6-(5'-phosphoribosylamino)uracil + Ammonia (R03459, EC 3.5.4.26). Catalysed by diaminohydroxyphosphoribosylaminopyrimidine deaminase / 5-amino-6-(5-phosphoribosylamino)uracil reductase: RHPLAN_29920, RHPLAN_37510.
(3) 5-Amino-6-(5'-phosphoribosylamino)uracil => 5-Amino-6-(5'-phospho-D-ribitylamino)uracil. 5-Amino-6-(5'-phospho-D-ribitylamino)uracil + NADP+ <=> 5-Amino-6-(5'-phosphoribosylamino)uracil + NADPH + H+ (R03458, EC 1.1.1.193). Catalysed by diaminohydroxyphosphoribosylaminopyrimidine deaminase / 5-amino-6-(5-phosphoribosylamino)uracil reductase: RHPLAN_29920, RHPLAN_37510.
(4) 5-Amino-6-(5'-phospho-D-ribitylamino)uracil => 5-Amino-6-(1-D-ribitylamino)uracil. Reaction R07280. No gene is listed for this step.
(5) New starting compound: D-Ribulose 5-phosphate => L-3,4-Dihydroxybutan-2-one 4-phosphate. D-Ribulose 5-phosphate <=> L-3,4-Dihydroxybutan-2-one 4-phosphate + Formate (R07281, EC 4.1.99.12). Catalysed by 3,4-dihydroxy 2-butanone 4-phosphate synthase / GTP cyclohydrolase II: RHPLAN_26340.
(6) 5-Amino-6-(1-D-ribitylamino)uracil + L-3,4-Dihydroxybutan-2-one 4-phosphate => 6,7-Dimethyl-8-(D-ribityl)lumazine. 5-Amino-6-(1-D-ribitylamino)uracil + L-3,4-Dihydroxybutan-2-one 4-phosphate <=> 6,7-Dimethyl-8-(D-ribityl)lumazine + 2 H2O + Orthophosphate (R04457, EC 2.5.1.78). Catalysed by 6,7-dimethyl-8-ribityllumazine synthase: RHPLAN_37540, RHPLAN_51290.
(7) 6,7-Dimethyl-8-(D-ribityl)lumazine => Riboflavin. 2 6,7-Dimethyl-8-(D-ribityl)lumazine <=> Riboflavin + 5-Amino-6-(1-D-ribitylamino)uracil (R00066, EC 2.5.1.9). Catalysed by riboflavin synthase: RHPLAN_37520.
(8) Riboflavin => FMN. ATP + Riboflavin <=> ADP + FMN (R00549, EC 2.7.1.26). Catalysed by riboflavin kinase / FMN adenylyltransferase: RHPLAN_15580.
(9) FMN => FAD. ATP + FMN <=> Diphosphate + FAD (R00161, EC 2.7.7.2). Catalysed by riboflavin kinase / FMN adenylyltransferase: RHPLAN_15580.

## Further reactions
FMN => Reduced FMN. Reduced FMN + NAD+ <=> FMN + NADH + H+ (R05705, EC 1.5.1.39). Catalysed by FMN reductase [NAD(P)H]: RHPLAN_09810.
Reduced FMN => Dimethylbenzimidazole. Reduced FMN + Oxygen <=> Dimethylbenzimidazole + D-Erythrose 4-phosphate + H2O (R09083, EC 1.13.11.79). Catalysed by 5,6-dimethylbenzimidazole synthase: RHPLAN_24040.
Dimethylallyl phosphate + Reduced FMN => Prenylated FMNH2. Dimethylallyl phosphate + Reduced FMN <=> Prenylated FMNH2 + Orthophosphate (R11225, EC 2.5.1.129). Catalysed by flavin prenyltransferase: RHPLAN_09410.
FMN => Reduced FMN. Reduced FMN + NADP+ <=> FMN + NADPH + H+ (R05706, EC 1.5.1.39). Catalysed by FMN reductase [NAD(P)H]: RHPLAN_09810.
Dimethylallyl diphosphate => Dimethylallyl phosphate. Dimethylallyl diphosphate + H2O <=> Dimethylallyl phosphate + Orthophosphate (R12896, EC 3.6.1.-). Catalysed by ADP-ribose diphosphatase: RHPLAN_67190.
Prenol => Dimethylallyl phosphate. Prenol + ATP <=> Dimethylallyl phosphate + ADP (R12897, EC 2.7.1.-). Catalysed by hydroxyethylthiazole kinase: RHPLAN_49640.

The pathway described above: Riboflavin metabolism - Rugositalea oryzae
KEGG pathway rhz00740
Class: Metabolism > Metabolism of cofactors and vitamins
